7,8-dihydroneopterin triphosphate biosynthesis in Paenibacillus riograndensis

Class: Cofactor biosynthesis. Proteins placed by automatic annotation (unreviewed entries).

Sub-pathway: 7,8-dihydroneopterin triphosphate from GTP
Step 1 of 1: GTP cyclohydrolase I (EC 3.5.4.16). Genes: folE (AMQ84_14675, A0A132TZ10)
  GTP + H2O = 7,8-dihydroneopterin 3'-triphosphate + formate + H(+) [RHEA:17473]
